L-tryptophan degradation via kynurenine pathway in Nocardioides glacieisoli

Class: Amino-acid degradation. Proteins placed by automatic annotation (unreviewed entries).

Sub-pathway: L-kynurenine from L-tryptophan
Step 1 of 2: tryptophan 2,3-dioxygenase (EC 1.13.11.11). Genes: kynA (EUA06_03090, A0A4Q2S7H0)
  L-tryptophan + O2 = N-formyl-L-kynurenine [RHEA:24536]
